Organism: Tannerella sp. oral taxon BU063 isolate Cell 6/7/9. Proteins placed by automatic annotation (unreviewed entries).

Sub-pathway: UDP-alpha-D-glucuronate from UDP-alpha-D-glucose
Step 1 of 1: UDP-glucose 6-dehydrogenase (EC 1.1.1.22). Genes: T231_12825 (W2CML1)
  UDP-alpha-D-glucose + 2 NAD(+) + H2O = UDP-alpha-D-glucuronate + 2 NADH + 3 H(+) [RHEA:23596]

Pathway: UDP-alpha-D-glucuronate biosynthesis (nucleotide-sugar biosynthesis) in Tannerella sp. oral taxon BU063 isolate Cell 6/7/9.
